Organism: Mus musculus (translated from human by orthology)

Regulation collected from pathway and interaction resources:
- Mknk2 (MAP kinase-interacting serine/threonine-protein kinase 2) acts on [this gene product] [HPRD, PhosphoSite, REACH, dbPTM, iPTMnet, phosphoELM; PMID 27084935, 17965020, 18669648]
- Alk (ALK tyrosine kinase receptor) inhibits [this gene product] [PhosphoSite, REACH, SIGNOR, iPTMnet, phosphoELM; PMID 17537995, 28633417]
- Map3k14 (Mitogen-activated protein kinase kinase kinase 14) acts on [this gene product] [PhosphoPoint, SPIKE; PMID 14743216, 17145710]
- Tbk1 (Serine/threonine-protein kinase TBK1) acts on [this gene product] [PhosphoPoint, SPIKE; PMID 14743216, 17145710]
- Atr acts on [this gene product] [SPIKE; PMID 17478428]
- Gsk3a (Glycogen synthase kinase-3 alpha) inhibits [this gene product] [SIGNOR, iPTMnet; PMID 20932480]
- Gsk3b (Glycogen synthase kinase-3 beta) inhibits [this gene product] [HPRD, PhosphoSite, SIGNOR, iPTMnet, phosphoELM; PMID 20932480]
- Myc (Myc proto-oncogene protein) activates [this gene product] [SPIKE; PMID 17093053]
- Ptk6 (Protein-tyrosine kinase 6) inhibits [this gene product] [DOMINO, IntAct, SIGNOR; PMID 19439179]
- Thrap3 (Thyroid hormone receptor-associated protein 3) inhibits [this gene product] [SIGNOR; PMID 20932480]
- Signalling regulators without a cited paper, each acts on [this gene product]: Src [PhosphoSite, iPTMnet]
- Ar (Androgen receptor) regulates transcription of [this gene product] [HTRIdb; PMID 20610535]
- E2f4 (Transcription factor E2F4) induces transcription of [this gene product] [DoRothEA-A, PAZAR, RegNetwork, TRED, DoRothEA confidence A; PMID 21247883]
- Phosphorylation at Ser8 by Mknk2 [PhosphoSite, REACH, dbPTM; PMID 27084935, 17965020]
- Phosphorylation at Ser275 by Mknk2 [HPRD, PhosphoSite, REACH, dbPTM, phosphoELM; PMID 27084935, 17965020, 18669648]
- Phosphorylation at Tyr285 by Alk [SIGNOR; PMID 17537995]
- Phosphorylation at Thr679 by Gsk3b [HPRD, PhosphoSite, SIGNOR, phosphoELM; PMID 20932480]; Gsk3a [SIGNOR; PMID 20932480]
- Binding partners, no direction known: Cd2bp2 [DOMINO, HINT, SPIKE; PMID 15105431, 34133714]; Exosc5 [HPRD, SPIKE; PMID 15231747, 17145710]; Fhl2 [HPRD, SPIKE; PMID 11161712, 16713569]; Fmr1 [HINT, IntAct; PMID 32525608, 21653829, 31413325]; Fus [HINT, HPRD, SPIKE; PMID 15975576, 35271311]; Gapdh [SPIKE; PMID 19650766]; Gapdh [SPIKE; PMID 19650766]; Gapdhrt2 [SPIKE; PMID 19650766]; Gas7 [DOMINO, HINT, SPIKE; PMID 16055720, 26766589]; Jpt1 [HPRD, SPIKE; PMID 16169070]; Pspc1 [HINT, HPRD, IntAct, SPIKE; PMID 29530979, 33961781, 35271311, 15140795, 16148043]; Ptbp1 [BioGRID, HINT, HPRD, IntAct, SPIKE; PMID 10653975, 8449401, 11514619, 15975576, 16713569]; Rac2 [SPIKE; PMID 20936779]; Rad51 [SPIKE; PMID 17478428]; [this gene product] [HINT, HPRD; PMID 25765647, 32034402, 35245601, 35998361, 36168806, 16169070]; Sin3a [HPRD, SPIKE; PMID 11259580, 17145710]; Smad5 [HPRD, SPIKE; PMID 15231748]; Snrpa [HINT, HPRD, IntAct, SPIKE; PMID 34133714, 35271311, 9848648, 17145710]; Tsc1 [InnateDB, SPIKE; PMID 17355907]; Ubc [HINT, HPRD, Lit-BM-17, SPIKE; PMID 12938929, 19850743, 23314748, 16169070]; Wbp4 [DOMINO, SPIKE; PMID 16055720]; Wwox [DOMINO, SPIKE; PMID 16055720]; Xrcc6 [SPIKE; PMID 15590677]; Zmym2 [HPRD, SPIKE; PMID 15975576]

Target: Sfpq
Identifier: Q8VIJ6
Protein name: Splicing factor, proline- and glutamine-rich